One subsystem of EMBL GEMs Thermus caliditerrae YIM 77777, a genome-scale metabolic model of Thermus caliditerrae YIM 77777: 3 reactions and 2 genes.
The model file names no subsystems; reactions are grouped by the subsystem or pathway that their identifiers have in BiGG, VMH, KEGG or MetaCyc, so a group may be only a fragment of its pathway.

1. HSDx, EC 1.1.1.3
   L-Homoserine + NAD+ <=> L-Aspartate 4-semialdehyde + H+ + NADH  (cytosol)
   Genes: WP_038045635.1

2. L-allo-Threonine Aldolase, EC 4.1.2.5
   L-Allo-threonine => Acetaldehyde + Glycine  (cytosol)
   Genes: WP_038046898.1

3. Threonine aldolase, EC 4.1.2.5
   L-Threonine => Acetaldehyde + Glycine  (cytosol)
   Genes: WP_038046898.1

Genes: WP_038045635.1, WP_038046898.1

Subsystem: Glycine, serine, alanine, and threonine metabolism